MapMan bin: Cytoskeleton organisation > actin and tubulin folding > CCT chaperonin folding complex > subunit alpha (CCT1)
Species: Dioscorea dumetorum
Database: MapMan bin assignment (PLAZA 5.0)
Identifier: 20.3.1.1
Parent bin: Cytoskeleton organisation > actin and tubulin folding > CCT chaperonin folding complex

Genes assigned to this bin (2):
- DDU643G0023
- DDU748G0040
